Alpha-ribazole biosynthesis in Pseudonocardia petroleophila

Class: Nucleoside biosynthesis. Proteins placed by automatic annotation (unreviewed entries).

Sub-pathway: alpha-ribazole from 5,6-dimethylbenzimidazole
Step 1 of 2: nicotinate-nucleotide--dimethylbenzimidazole phosphoribosyltransferase (EC 2.4.2.21). Genes: H6H00_17680 (A0A7G7MBD9), cobT (H6H00_17555, A0A7G7MSA9)
  5,6-dimethylbenzimidazole + nicotinate beta-D-ribonucleotide = alpha-ribazole 5'-phosphate + nicotinate + H(+) [RHEA:11196]
